# Cell wall organisation > cellulose > cellulose synthase complex (CSC) > secondary cell wall CSC

Organism: Schrenkiella parvula
Source: MapMan bin assignment (PLAZA 5.0)

Cell wall organisation > cellulose > cellulose synthase complex (CSC) > secondary cell wall CSC > regulatory protein (TED) (2):
- Sp1g32910
- Sp1g41920

Identifier: 21.1.1.5
Parent bin: Cell wall organisation > cellulose > cellulose synthase complex (CSC)
Child terms with annotated genes: Cell wall organisation > cellulose > cellulose synthase complex (CSC) > secondary cell wall CSC > regulatory protein (TED) (2)
